Non-phosphorylated Entner-Doudoroff pathway in Musicola paradisiaca Ech703

Genome GCF_000023545.1 (Gammaproteobacteria); 5 of 11 orthologous groups present.

- Gdh, Glucose 1-dehydrogenase (COG1063; EC 1.1.1.47): DD703_RS00240 (WP_012763691.1, 350 aa), DD703_RS00870 (WP_012763816.1, 341 aa), DD703_RS01120 (WP_012763861.1, 343 aa), DD703_RS04745 (WP_012764569.1, 350 aa), DD703_RS13115 (WP_015854319.1, 340 aa)
  (1) D-glucose + NADP(+) = D-glucono-1,5-lactone + NADPH + H(+). (2) D-glucose + NAD(+) = D-glucono-1,5-lactone + NADH + H(+)
- GntK, Gluconate kinase (COG3265; EC 2.7.1.12): DD703_RS01345 (WP_012763906.1, 175 aa), DD703_RS06165 (WP_012764847.1, 178 aa)
  D-gluconate + ATP = 6-phospho-D-gluconate + ADP + H(+)
- GntF, Gluconate kinase (COG1070; EC 2.7.1.12): DD703_RS00380 (WP_012763719.1, 486 aa), DD703_RS17335 (WP_015855143.1, 490 aa)
  D-gluconate + ATP = 6-phospho-D-gluconate + ADP + H(+)
- Gad, Gluconate dehydratase (COG4948; EC 4.2.1.39): DD703_RS00735 (WP_012763790.1, 321 aa), DD703_RS00955 (WP_012763832.1, 399 aa), DD703_RS01740 (WP_012763983.1, 384 aa), DD703_RS04210 (WP_012764470.1, 453 aa), DD703_RS04215 (WP_012764471.1, 446 aa), DD703_RS04760 (WP_012764572.1, 417 aa), DD703_RS06130 (WP_012764840.1, 338 aa), DD703_RS12330 (WP_015854161.1, 398 aa), DD703_RS13110 (WP_015854318.1, 404 aa), DD703_RS16065 (WP_015854897.1, 370 aa)
  D-gluconate = 2-dehydro-3-deoxy-D-gluconate + H2O
- GarK, Glycerate 2-kinase (COG1929; EC 2.7.1.165): DD703_RS04230 (WP_012764474.1, 380 aa)
  (R)-glycerate + ATP = (2R)-2-phosphoglycerate + ADP + H(+)
Not found in this genome: Gld (COG2303), Gnl (COG3386), CutA (COG1529), CutB (COG1319), CutC (COG2080), GckA (COG2379)
